ADP-L-glycero-beta-D-manno-heptose biosynthesis in Larkinella knui

Class: Nucleotide-sugar biosynthesis. Proteins placed by automatic annotation (unreviewed entries).

Sub-pathway: ADP-L-glycero-beta-D-manno-heptose from D-glycero-beta-D-manno-heptose 7-phosphate
Step 4 of 4: ADP-glyceromanno-heptose 6-epimerase (EC 5.1.3.20). Genes: rfaD (EHT87_03565, A0A3P1CW40)
  ADP-D-glycero-beta-D-manno-heptose = ADP-L-glycero-beta-D-manno-heptose [RHEA:17577]
